Organism: Cardamine hirsuta
Source: MapMan bin assignment (PLAZA 5.0)

Genes assigned to this bin (1):
- CARHR117360

MapMan bin: External stimuli response > pathogen > defense mechanisms > systemic acquired resistance (SAR) > pipecolic acid metabolism > pipecolate oxidase (SOX)
Identifier: 26.9.3.1.5.4
Parent bin: External stimuli response > pathogen > defense mechanisms > systemic acquired resistance (SAR) > pipecolic acid metabolism
